Organism: Candidatus Hoaglandella endobia. Proteins placed by automatic annotation (unreviewed entries).

Sub-pathway: L-tryptophan from chorismate
Step 1 of 5: anthranilate synthase (EC 4.1.3.27). Genes: trpE (TPER_HE00037, A0A143WT99)
  chorismate + L-glutamine = anthranilate + pyruvate + L-glutamate + H(+) [RHEA:21732]
Step 4 of 5: indole-3-glycerol-phosphate synthase (EC 4.1.1.48); phosphoribosylanthranilate isomerase (EC 5.3.1.24). Genes: trpC (TPER_HE00040, A0A143WTR9)
  1-(2-carboxyphenylamino)-1-deoxy-D-ribulose 5-phosphate + H(+) = (1S,2R)-1-C-(indol-3-yl)glycerol 3-phosphate + CO2 + H2O [RHEA:23476]
  N-(5-phospho-beta-D-ribosyl)anthranilate = 1-(2-carboxyphenylamino)-1-deoxy-D-ribulose 5-phosphate [RHEA:21540]
Step 5 of 5: tryptophan synthase (EC 4.2.1.20). Genes: trpB (TPER_HE00041, A0A143WTA4), trpA (TPER_HE00042, A0A143WVQ4)
  (1S,2R)-1-C-(indol-3-yl)glycerol 3-phosphate + L-serine = D-glyceraldehyde 3-phosphate + L-tryptophan + H2O [RHEA:10532]

Pathway: L-tryptophan biosynthesis (amino-acid biosynthesis) in Candidatus Hoaglandella endobia.
